Organism: Zoysia japonica ssp. nagirizaki
Source: MapMan bin assignment (PLAZA 5.0)

Genes assigned to this bin (2):
- Zjn_sc00159.1.g00010.1.sm.mkhc
- Zjn_sc00171.1.g00250.1.sm.mkhc

MapMan bin: RNA processing > ribonuclease activities > RNA-dependent RNase P complex > component RPP14/POP5
Identifier: 16.6.3.5
Parent bin: RNA processing > ribonuclease activities > RNA-dependent RNase P complex
